Organism: Mus musculus

Inferred computationally, by protein orthology, from the curated human pathway; names of forms and residue numbers follow that pathway's proteins.

Steps (the source gives no order):

(1) Ca2+ influx into the post-synaptic cell
Reaction: Ca2+ [extracellular region] → Ca2+ [cytosol]
Catalyst: Gly,D-Ser:L-Glu:GRIN1:GRIN2 NMDA receptors [plasma membrane], excitatory extracellular ligand-gated monoatomic ion channel activity
Inhibitors (-): Ifenprodil [extracellular region]
Where:
  Gly,D-Ser:L-Glu:GRIN1:GRIN2 NMDA receptors = complex of GRIN1:GRIN2 NMDA receptors:PSD proteins, 2 Gly,D-Ser, 2 L-Glu
  GRIN1:GRIN2 NMDA receptors:PSD proteins = complex of LRRC7, CaMKII dodecamer, GRIN1:GRIN2 NMDA receptors:DLG4:DLG1,DLG2,DLG3,DLG4:NEFL:ACTN2
  CaMKII dodecamer = complex of 12 CAMK2A,CAMK2B,(CAMK2D,CAMK2G)
  CAMK2A,CAMK2B,(CAMK2D,CAMK2G) = any of CAMK2A, CAMK2B, CAMK2D, CAMK2G
  GRIN1:GRIN2 NMDA receptors:DLG4:DLG1,DLG2,DLG3,DLG4:NEFL:ACTN2 = complex of ACTN2 homodimer, GRIN1:GRIN2 NMDA receptors:DLG4:DLG1,DLG2,DLG3,DLG4:NEFL
  ACTN2 homodimer = complex of 2 ACTN2
  GRIN1:GRIN2 NMDA receptors:DLG4:DLG1,DLG2,DLG3,DLG4:NEFL = complex of GRIN1:GRIN2 NMDA receptors:DLG4:DLG1,DLG2,DLG3,DLG4, NEFL
  GRIN1:GRIN2 NMDA receptors:DLG4:DLG1,DLG2,DLG3,DLG4 = complex of GRIN1:GRIN2 NMDA receptors, DLG1,DLG2,DLG3,DLG4, Dlg4
  GRIN1:GRIN2 NMDA receptors = any of GRIN1:GRIN2B di-heterotetramer, GRIN1:GRIN2A,C,D di-heteromers,GRIN1:GRIN2 tri-heteromers
  GRIN1:GRIN2B di-heterotetramer = complex of 2 Grin1, 2 GRIN2B
  GRIN1:GRIN2A,C,D di-heteromers,GRIN1:GRIN2 tri-heteromers = any of GRIN1:GRIN2A di-heterotetramer, GRIN1:GRIN2A:GRIN2C tri-heterotetramer, GRIN1:GRIN2C di-heterotetramer, GRIN1:GRIN2A:GRIN2D tri-heterotetramer, GRIN1:GRIN2B:GRIN2D tri-heterotetramer, GRIN1:GRIN2D di-heterotetramer
  GRIN1:GRIN2A di-heterotetramer = complex of 2 Grin1, 2 Grin2a
  GRIN1:GRIN2A:GRIN2C tri-heterotetramer = complex of 2 Grin1, GRIN2C, Grin2a
  GRIN1:GRIN2C di-heterotetramer = complex of 2 Grin1, 2 GRIN2C
  GRIN1:GRIN2A:GRIN2D tri-heterotetramer = complex of 2 Grin1, GRIN2D, Grin2a
  GRIN1:GRIN2B:GRIN2D tri-heterotetramer = complex of 2 Grin1, GRIN2D, GRIN2B
  GRIN1:GRIN2D di-heterotetramer = complex of 2 Grin1, 2 GRIN2D
  DLG1,DLG2,DLG3,DLG4 = any of DLG1 homotetramer, DLG2, DLG3, Dlg4
  DLG1 homotetramer = complex of 4 DLG1
  Gly,D-Ser = any of Gly, D-Ser
  Gly = glycine zwitterion
  D-Ser = D-serine zwitterion
  L-Glu = L-glutamate(1-)
  Ifenprodil = ifenprodil [Guide to Pharmacology:5472]
PMID: 12815021, 22343826, 22510460

(2) Membrane depolarization upon activation of Ca impermeable AMPA receptors
Reaction: Na+ [extracellular region] → Na+ [cytosol]
Catalyst: Ca impermeable AMPA receptor ligand complex [plasma membrane], excitatory extracellular ligand-gated monoatomic ion channel activity
Activators (+): Gly,D-Ser:L-Glu:GRIN1:GRIN2B NMDA receptors:p-T286-CaMKII dodecamer:CALM1:4xCa2+ [plasma membrane]
Where:
  Ca impermeable AMPA receptor ligand complex = complex of Ca impermeable AMPA receptors, L-Glu
  Ca impermeable AMPA receptors = any of AMPA receptors containing GluR2 (heteromers), AMPA receptors containing GluR1 and GluR2, AMPA receptors containing GluR2 (homomers)
  AMPA receptors containing GluR2 (heteromers) = complex of 2 GRIA4, 2 GRIA2
  AMPA receptors containing GluR1 and GluR2 = complex of 2 GRIA2, 2 GRIA1
  AMPA receptors containing GluR2 (homomers) = complex of 4 GRIA2
  Gly,D-Ser:L-Glu:GRIN1:GRIN2B NMDA receptors:p-T286-CaMKII dodecamer:CALM1:4xCa2+ = complex of Gly,D-Ser:L-Glu:GRIN1:GRIN2B NMDA receptors, p-T286-CaMKII dodecamer:CALM1:4xCa2+
  Gly,D-Ser:L-Glu:GRIN1:GRIN2B NMDA receptors = complex of GRIN1:GRIN2B NMDA receptors:PSD proteins, 2 Gly,D-Ser, 2 L-Glu
  GRIN1:GRIN2B NMDA receptors:PSD proteins = complex of GRIN1:GRIN2B NMDA receptors:DLG4:DLG1,DLG2,DLG3,DLG4:NEFL:ACTN2, LRRC7, CaMKII dodecamer
  GRIN1:GRIN2B NMDA receptors:DLG4:DLG1,DLG2,DLG3,DLG4:NEFL:ACTN2 = complex of ACTN2 homodimer, GRIN1:GRIN2B NMDA receptors:DLG4:DLG1,DLG2,DLG3,DLG4:NEFL
  GRIN1:GRIN2B NMDA receptors:DLG4:DLG1,DLG2,DLG3,DLG4:NEFL = complex of GRIN1:GRIN2B NMDA receptors:DLG4:DLG1,DLG2,DLG3,DLG4, NEFL
  GRIN1:GRIN2B NMDA receptors:DLG4:DLG1,DLG2,DLG3,DLG4 = complex of DLG1,DLG2,DLG3,DLG4, Dlg4, GRIN1:GRIN2B NMDA receptors
  GRIN1:GRIN2B NMDA receptors = any of GRIN1:GRIN2B di-heterotetramer, GRIN1:GRIN2B:GRIN2D tri-heterotetramer
  p-T286-CaMKII dodecamer:CALM1:4xCa2+ = complex of 12 Calmodulin:Calcium, p-T286-CaMKII dodecamer
  Calmodulin:Calcium = complex of Calm1, 4 Ca2+
  p-T286-CaMKII dodecamer = complex of 12 p-T286-CAMK2A,p-T287-CAMK2B,(p-T287-CAMK2D,p-T287-CAMK2G)
  p-T286-CAMK2A,p-T287-CAMK2B,(p-T287-CAMK2D,p-T287-CAMK2G) = any of p-T286-CAMK2A (Camk2a), p-T287-CAMK2B (Camk2b), p-T287-CAMK2D (Camk2d), p-T287-CAMK2G (Camk2g)
  p-T286-CAMK2A (Camk2a): with O-phospho-L-threonine at 286
  p-T287-CAMK2B (Camk2b): with O-phospho-L-threonine at 287
  p-T287-CAMK2D (Camk2d): with O-phospho-L-threonine at 287
  p-T287-CAMK2G (Camk2g): with O-phospho-L-threonine at 287
PMID: 9648857

Members (20): Actn2, Calm1, Camk2a, Camk2b, Camk2d, Camk2g, Dlg1, Dlg2, Dlg3, Dlg4, Gria1, Gria2, Gria4, Grin1, Grin2a, Grin2b, Grin2c, Grin2d, Lrrc7, Nefl

These steps make up the pathway: Unblocking of NMDA receptors, glutamate binding and activation
Reactome R-MMU-438066; GO: regulation of NMDA receptor activity (GO:2000310)

Part of: Activation of NMDA receptors and postsynaptic events

PMID: 20716669, 23686171, 28303017